Citric acid cycle in Bacteroides fragilis ERR2230126
Subsystem of AGORA2 Bacteroides fragilis ERR2230126, a genome-scale metabolic model of Bacteroides fragilis ERR2230126, version 2.01. It holds 16 reactions and 16 genes.

1. aconitase (half-reaction A, Citrate hydro-lyase), EC 4.2.1.3
   Citrate ⇌ cis-Aconitate + Water  (cytosol)
   Genes: unknown gene and ERR2230126.contigs.RAST.CDS.4427

2. aconitase (half-reaction B, Isocitrate hydro-lyase), EC 4.2.1.3
   cis-Aconitate + Water ⇌ Isocitrate  (cytosol)
   Genes: unknown gene and ERR2230126.contigs.RAST.CDS.4427

3. isocitrate dehydrogenase NAD, EC 1.1.1.41
   Isocitrate + Nicotinamide adenine dinucleotide ⇌ 2-Oxoglutarate + Carbon dioxide + Nicotinamide adenine dinucleotide - reduced  (cytosol)

4. isocitrate dehydrogenase (NADP), EC 1.1.1.42
   Isocitrate + Nicotinamide adenine dinucleotide phosphate ⇌ 2-Oxoglutarate + Carbon dioxide + Nicotinamide adenine dinucleotide phosphate - reduced  (cytosol)

5. 2-oxoglutarate synthase (rev), EC 1.2.7.3
   Carbon dioxide + Reduced ferredoxin + Succinyl-CoA ⇌ 2-Oxoglutarate + Coenzyme A + Oxidized ferredoxin + proton  (cytosol)
   Genes: (ERR2230126.contigs.RAST.CDS.151 or ERR2230126.contigs.RAST.CDS.3770) or ERR2230126.contigs.RAST.CDS.3767 or (ERR2230126.contigs.RAST.CDS.150 or ERR2230126.contigs.RAST.CDS.3768) or ERR2230126.contigs.RAST.CDS.3771

6. Oxaloacetate synthase, reversible, EC 2.3.3.1, 2.3.3.3, 4.1.3.7
   Citrate + Coenzyme A + proton ⇌ Acetyl-CoA + Water + Oxaloacetate  (cytosol)
   Genes: ERR2230126.contigs.RAST.CDS.4429

7. Malate Dehydrogenase, EC 1.1.1.299, 1.1.1.37
   L-malate + Nicotinamide adenine dinucleotide ⇌ proton + Nicotinamide adenine dinucleotide - reduced + Oxaloacetate  (cytosol)
   Genes: ERR2230126.contigs.RAST.CDS.896 or ERR2230126.contigs.RAST.CDS.2106

8. phosphoenolpyruvate carboxykinase, EC 4.1.1.49
   ATP + Oxaloacetate ⇌ ADP + Carbon dioxide + Phosphoenolpyruvate  (cytosol)
   Genes: ERR2230126.contigs.RAST.CDS.146

9. succinate dehyrdogenase, EC 1.3.99.1
   Flavin adenine dinucleotide reduced + Ubiquinone-8 ⇌ Flavin adenine dinucleotide oxidized + Ubiquinol-8  (cytosol)
   Genes: ERR2230126.contigs.RAST.CDS.958 and ERR2230126.contigs.RAST.CDS.957

10. fumarate reductase, EC 1.3.99.1
   Fumarate + Menaquinol 8 → Menaquinone 8 + Succinate  (cytosol)
   Genes: ERR2230126.contigs.RAST.CDS.957 or (ERR2230126.contigs.RAST.CDS.958 and ERR2230126.contigs.RAST.CDS.957)

11. succinate dehydrogenase, EC 1.3.5.2
   Flavin adenine dinucleotide oxidized + Succinate ⇌ Flavin adenine dinucleotide reduced + Fumarate  (cytosol)
   Genes: ERR2230126.contigs.RAST.CDS.958 and ERR2230126.contigs.RAST.CDS.957 and unknown gene

12. fumarate reductase, EC 1.3.99.1
   2-Demethylmenaquinol 8 + Fumarate → 2-Demethylmenaquinone 8 + Succinate  (cytosol)
   Genes: ERR2230126.contigs.RAST.CDS.957 or (ERR2230126.contigs.RAST.CDS.958 and ERR2230126.contigs.RAST.CDS.957)

13. succinate dehydrogenase (irreversible), EC 1.3.5.2
   Ubiquinone-8 + Succinate → Fumarate + Ubiquinol-8  (cytosol)
   Genes: ERR2230126.contigs.RAST.CDS.957 or (ERR2230126.contigs.RAST.CDS.957 and ERR2230126.contigs.RAST.CDS.958)

14. fumarate reductase, EC 1.3.99.1
   Fumarate + Ubiquinol-8 → Ubiquinone-8 + Succinate  (cytosol)

15. succinyl-CoA synthetase (ADP-forming), EC 6.2.1.5
   ATP + Coenzyme A + Succinate ⇌ ADP + hydrogenphosphate + Succinyl-CoA  (cytosol)
   Genes: ERR2230126.contigs.RAST.CDS.4745 and ERR2230126.contigs.RAST.CDS.4746

16. Fumarase, EC 4.2.1.2
   Fumarate + Water ⇌ L-malate  (cytosol)
   Genes: ERR2230126.contigs.RAST.CDS.3396

Genes: ERR2230126.contigs.RAST.CDS.4427, ERR2230126.contigs.RAST.CDS.957, ERR2230126.contigs.RAST.CDS.958, ERR2230126.contigs.RAST.CDS.3396, ERR2230126.contigs.RAST.CDS.896, ERR2230126.contigs.RAST.CDS.2106, ERR2230126.contigs.RAST.CDS.4429, ERR2230126.contigs.RAST.CDS.151, ERR2230126.contigs.RAST.CDS.3770, ERR2230126.contigs.RAST.CDS.3767, ERR2230126.contigs.RAST.CDS.150, ERR2230126.contigs.RAST.CDS.3768, ERR2230126.contigs.RAST.CDS.3771, ERR2230126.contigs.RAST.CDS.146, ERR2230126.contigs.RAST.CDS.4745, ERR2230126.contigs.RAST.CDS.4746